MapMan bin: Cytoskeleton organisation > actin and tubulin folding > CCT chaperonin folding complex > subunit zeta (CCT6)
Species: Prasinoderma coloniale
Database: MapMan bin assignment (PLAZA 5.0)
Identifier: 20.3.1.6
Parent bin: Cytoskeleton organisation > actin and tubulin folding > CCT chaperonin folding complex

Genes assigned to this bin (1):
- PRCOL_00000099
